Glyoxylate cycle in Thermus thermophilus HB8

Class: Carbohydrate metabolism. Proteins placed by automatic annotation (unreviewed entries).

Sub-pathway: (S)-malate from isocitrate
Step 2 of 2: malate synthase (EC 2.3.3.9). Genes: TTHA0506 (Q5SKY7)
  glyoxylate + acetyl-CoA + H2O = (S)-malate + CoA + H(+) [RHEA:18181]
